CRISPR-Cas system in Anaerobutyricum hallii EH1

Genome GCF_900209925.1 (Clostridia); 11 of 46 orthologous groups present.

- Cas3, CRISPR-Cas type I system-associated endonuclease/helicase Cas3 (COG1203): EHLA_RS08195 (WP_096240210.1, 424 aa), EHLA_RS08200 (WP_096240212.1, 367 aa), EHLA_RS09490 (WP_096240541.1, 739 aa)
- Csm3, CRISPR-Cas system type III CSM-effector complex subunit Csm3, RAMP superfamily Cas7 group (COG1337): EHLA_RS11275 (WP_096240898.1, 449 aa)
- Cas2, CRISPR/Cas system-associated endoribonuclease Cas2 (COG1343): EHLA_RS08155 (WP_096240197.1, 96 aa), EHLA_RS09460 (WP_096240529.1, 96 aa), EHLA_RS11250 (WP_096240894.1, 86 aa)
- Cas10, CRISPR/Cas system-associated protein Cas10, large subunit of type III CRISPR-Cas systems, contains HD superfamily nuclease domain (COG1353): EHLA_RS11285 (WP_096240900.1, 566 aa)
- Cas4, CRISPR/Cas system-associated exonuclease Cas4, RecB family (COG1468): EHLA_RS08165 (WP_096240201.1, 225 aa), EHLA_RS09470 (WP_096240533.1, 224 aa)
- Cas1, CRISPR-Cas system-associated integrase Cas1 (COG1518): EHLA_RS08160 (WP_096240199.1, 343 aa), EHLA_RS09465 (WP_096240531.1, 340 aa), EHLA_RS11255 (WP_123864856.1, 636 aa)
- Cas6, CRISPR/Cas system endoribonuclease Cas6, RAMP superfamily (COG1583): EHLA_RS11290 (WP_096240901.1, 246 aa)
- Csa3, CRISPR-associated protein Csa3, CARF domain (COG3415): EHLA_RS07085 (WP_173813745.1, 145 aa)
- Cas7, CRISPR-Cas system type I effector complex subunit Cas7,  RAMP superfamily (COG3649): EHLA_RS08170 (WP_096240203.1, 286 aa), EHLA_RS09475 (WP_096240535.1, 286 aa)
- Cas8c, CRISPR-Cas system type I-C effector complex large subunit Cas8c (COG5941): EHLA_RS08175 (WP_242970767.1, 311 aa), EHLA_RS08180 (WP_096240207.1, 327 aa), EHLA_RS09480 (WP_096240537.1, 610 aa)
- Csx10gr5, CRISPR-Cas system type II-D effector complex subunit Csx10, RAMP superfamily Cas5 group (COG5950): EHLA_RS11280 (WP_096240899.1, 787 aa)
Not found in this genome: Csm5 (COG1332), Cmr4 (COG1336), Cmr1 (COG1367), Csm2 (COG1421), Csx1 (COG1517), Csm4 (COG1567), Cmr6 (COG1604), Cas5 (COG1688), Cmr3 (COG1769), Cas7 (COG1857), Cas3 (COG2254), Cmr5 (COG3337), Cas9 (COG3513), Csm6 (COG4006), Cas4 (COG4343), Cas6a (COG5551), Cas10d (COG5930), Cas12a (COG5931), Cas3f (COG5932), Cas5f (COG5933), Cas6e (COG5934), Cas6f (COG5935), Cas7f (COG5936), Cas8a4 (COG5937), Cas8b1 (COG5938), Cas8b2 (COG5939), Cas8b3 (COG5940), Cas8e (COG5942), Cas8f (COG5943), Cas8g1 (COG5944), Csb1gr7 (COG5945), Csb5gr5 (COG5946), Csc1gr5 (COG5947), Csc2gr7 (COG5948), Cse2gr11 (COG5949)
